EMBL GEMs Suttonella ornithocola CCUG 49457: Sterol Biosynthesis
Organism: Suttonella ornithocola CCUG 49457
6 reactions and 3 genes.
The model file names no subsystems; reactions are grouped by the subsystem or pathway that their identifiers have in BiGG, VMH, KEGG or MetaCyc, so a group may be only a fragment of its pathway.

- ATP + R Mevalonate => ADP + H+ + R 5 Phosphomevalonate in the cytosol. Mevalonate kinase  atp (EC 2.7.1.36), encoded by WP_072575637.1 or WP_072575875.1.
- ATP + R 5 Phosphomevalonate => ADP + R 5 Diphosphomevalonate in the cytosol. Phosphomevalonate kinase (EC 2.7.4.2), no gene assigned.
- ATP + R 5 Diphosphomevalonate => ADP + CO2 + Isopentenyl diphosphate + Phosphate in the cytosol. Diphosphomevalonate decarboxylase (EC 4.1.1.33), encoded by WP_072576344.1.
- CTP + R Mevalonate => CDP + H+ + R 5 Phosphomevalonate in the cytosol. Mevalonate kinase  ctp (EC 2.7.1.36), encoded by WP_072575875.1.
- GTP + R Mevalonate => GDP + H+ + R 5 Phosphomevalonate in the cytosol. Mevalonate kinase  gtp (EC 2.7.1.36), encoded by WP_072575875.1.
- UTP + R Mevalonate => H+ + UDP + R 5 Phosphomevalonate in the cytosol. Mevalonate kinase  utp (EC 2.7.1.36), encoded by WP_072575875.1.